Pathway: maple syrup urine disease pathway
Species: Chinchilla lanigera
Database: Rat Genome Database Pathway Ontology annotations
Description: An autosomal recessive condition resulting from alterations in branched-chain amino acid metabolic pathways. It has several forms and a range of phenotypes.
Identifier: PW:0001870
Synonyms: branched chain ketoaciduria pathway; dihydrolipoamide dehydrogenase deficiency pathway; ketoacidemia pathway
Parent terms: is a inborn error of amino acid metabolism pathway; is a inborn error of brain metabolic pathway
Evidence codes: ISO sequence orthology

Genes annotated directly: ISO from SMPDB (30):
Hibadh Mcee Hmgcl Bcat1 Acaa2 Dld Mmut Bckdhb Acads Acat1 Aox1 Echs1 Ivd Mccc1 Hibch Auh Acadsb Hmgcs2 Pcca Abat Aldh6a1 Dbt Pccb Acadm Acad8
Bckdha Oxct1 Hsd17b10 Aldh2 Mccc2
